# CNEP1R1
Organism: Homo sapiens
Evidence: text mining, prediction, high-throughput screens or automatic expansion of pathway diagrams; not curated as such by hand
Identifier: Q8N9A8
Protein name: Nuclear envelope phosphatase-regulatory subunit 1

Text-mined or predicted regulation:
Transcription factors without a cited paper, each regulates transcription of CNEP1R1: CEBPA, E2F4, EGR1, ETS1, HNF4A, STAT1, TFAP2C [PAZAR, DoRothEA confidence D]; CTCF, FOS [ENCODE-proximal, PAZAR, DoRothEA confidence D]; FOXA1 [HOCOMOCO, PAZAR, DoRothEA confidence C]; NFYA, NFYB, RAD21, SP1 [ENCODE-proximal]

Intercellular roles and location: intracellular, transmembrane